Sphfalx0198s0025 targets (part 5 of 6)
Sphagnum fallax, PlantRegMap

Method: promoter scan with the factor's binding motif, no further support

Genes with the motif in their promoter, continued:
Sphfalx0028s0119, Sphfalx0137s0005, Sphfalx0158s0053, Sphfalx0006s0175, Sphfalx0177s0020, Sphfalx0105s0032, Sphfalx0035s0123, Sphfalx0051s0024, Sphfalx0085s0077, Sphfalx0084s0061, Sphfalx0041s0131, Sphfalx0066s0018, Sphfalx0077s0046, Sphfalx0167s0043, Sphfalx0064s0050, Sphfalx0057s0074, Sphfalx0064s0006, Sphfalx0103s0084, Sphfalx0003s0063, Sphfalx0020s0085, Sphfalx0033s0063, Sphfalx0000s0297, Sphfalx0056s0083, Sphfalx0017s0053, Sphfalx0013s0040,
Sphfalx0033s0050, Sphfalx0019s0006, Sphfalx0148s0021, Sphfalx0215s0020, Sphfalx0071s0067, Sphfalx0162s0040, Sphfalx0033s0126, Sphfalx0168s0028, Sphfalx0470s0002, Sphfalx0150s0030, Sphfalx0068s0045, Sphfalx0030s0106, Sphfalx0308s0008, Sphfalx0012s0039, Sphfalx0015s0040, Sphfalx0003s0163, Sphfalx0361s0006, Sphfalx0224s0002, Sphfalx0000s0368, Sphfalx0424s0001, Sphfalx0011s0064, Sphfalx0046s0103, Sphfalx0285s0012, Sphfalx0108s0010, Sphfalx0005s0321,
Sphfalx0227s0016, Sphfalx0001s0154, Sphfalx0022s0089, Sphfalx0002s0247, Sphfalx0026s0176, Sphfalx0019s0085, Sphfalx0096s0089, Sphfalx0128s0017, Sphfalx0154s0019, Sphfalx0023s0111, Sphfalx0053s0140, Sphfalx0259s0003, Sphfalx0010s0183, Sphfalx0014s0104, Sphfalx0298s0010, Sphfalx0016s0134, Sphfalx0003s0374, Sphfalx0032s0109, Sphfalx0000s0509, Sphfalx0063s0032, Sphfalx0007s0322, Sphfalx0085s0099, Sphfalx0256s0015, Sphfalx0085s0068, Sphfalx0117s0036,
Sphfalx0001s0412, Sphfalx0042s0111, Sphfalx0121s0008, Sphfalx0015s0218, Sphfalx0095s0007, Sphfalx0427s0001, Sphfalx0005s0090, Sphfalx0004s0139, Sphfalx0040s0195, Sphfalx0332s0010, Sphfalx0238s0036, Sphfalx0036s0006, Sphfalx0003s0076, Sphfalx0022s0094, Sphfalx0061s0099, Sphfalx0099s0030, Sphfalx0000s0671, Sphfalx0113s0005, Sphfalx0023s0137, Sphfalx0156s0044, Sphfalx0015s0168, Sphfalx0201s0012, Sphfalx0120s0050, Sphfalx0016s0219, Sphfalx0176s0009,
Sphfalx0058s0022, Sphfalx0012s0126, Sphfalx0024s0053, Sphfalx0075s0061, Sphfalx0112s0023, Sphfalx0228s0032, Sphfalx0020s0126, Sphfalx0102s0030, Sphfalx0024s0173, Sphfalx0017s0215, Sphfalx0052s0116, Sphfalx0037s0064, Sphfalx0002s0154, Sphfalx0249s0004, Sphfalx0076s0040, Sphfalx0002s0362, Sphfalx0286s0008, Sphfalx0087s0090, Sphfalx0088s0025, Sphfalx0020s0114, Sphfalx0019s0183, Sphfalx0386s0001, Sphfalx0286s0005, Sphfalx0004s0143, Sphfalx0015s0220,
Sphfalx0112s0004, Sphfalx0226s0029, Sphfalx0055s0076, Sphfalx0021s0079, Sphfalx0373s0001, Sphfalx0074s0076, Sphfalx0220s0016, Sphfalx0001s0080, Sphfalx0040s0085, Sphfalx0187s0033, Sphfalx0178s0004, Sphfalx0055s0013, Sphfalx0091s0054, Sphfalx0099s0073, Sphfalx0030s0165, Sphfalx0059s0054, Sphfalx0019s0121, Sphfalx0003s0028, Sphfalx0073s0031, Sphfalx0007s0224, Sphfalx0079s0081, Sphfalx0451s0001, Sphfalx0026s0004, Sphfalx0008s0029, Sphfalx0014s0013,
Sphfalx0036s0092, Sphfalx0191s0016, Sphfalx0033s0004, Sphfalx0028s0027, Sphfalx0054s0079, Sphfalx0029s0025, Sphfalx0064s0081, Sphfalx0500s0002, Sphfalx0135s0009, Sphfalx0067s0020, Sphfalx0426s0001, Sphfalx0053s0098, Sphfalx0169s0022, Sphfalx0074s0054, Sphfalx0008s0215, Sphfalx0004s0079, Sphfalx0063s0007, Sphfalx0227s0029, Sphfalx0078s0010, Sphfalx0324s0007, Sphfalx0008s0093, Sphfalx0382s0009, Sphfalx0025s0092, Sphfalx0053s0128, Sphfalx0040s0127,
Sphfalx0015s0087, Sphfalx0061s0110, Sphfalx0150s0020, Sphfalx0024s0096, Sphfalx0062s0013, Sphfalx0002s0156, Sphfalx0170s0039, Sphfalx0139s0036, Sphfalx0003s0025, Sphfalx0083s0065, Sphfalx0126s0010, Sphfalx0014s0253, Sphfalx0080s0075, Sphfalx0011s0241, Sphfalx0076s0032, Sphfalx0079s0039, Sphfalx0010s0259, Sphfalx0012s0132, Sphfalx0061s0098, Sphfalx0014s0078, Sphfalx0081s0011, Sphfalx0005s0132, Sphfalx0031s0123, Sphfalx0006s0326, Sphfalx0012s0250,
Sphfalx0279s0004, Sphfalx0166s0013, Sphfalx0028s0026, Sphfalx0074s0077, Sphfalx0004s0080, Sphfalx0078s0053, Sphfalx0201s0014, Sphfalx0001s0053, Sphfalx0010s0221, Sphfalx0015s0211, Sphfalx0030s0100, Sphfalx0716s0001, Sphfalx0185s0020, Sphfalx0013s0207, Sphfalx0113s0051, Sphfalx0288s0001, Sphfalx0010s0193, Sphfalx0004s0097, Sphfalx0018s0144, Sphfalx0047s0037, Sphfalx0002s0038, Sphfalx0027s0194, Sphfalx0372s0002, Sphfalx0003s0061, Sphfalx0097s0017,
Sphfalx0245s0006, Sphfalx0000s0469, Sphfalx0014s0116, Sphfalx0027s0046, Sphfalx0070s0096, Sphfalx0054s0082, Sphfalx0225s0001, Sphfalx0000s0157, Sphfalx0149s0007, Sphfalx0008s0005, Sphfalx0002s0160, Sphfalx0010s0126, Sphfalx0143s0022, Sphfalx0036s0057, Sphfalx0015s0162, Sphfalx0220s0018, Sphfalx0006s0305, Sphfalx0154s0026, Sphfalx0056s0117, Sphfalx0083s0067, Sphfalx0001s0339, Sphfalx0050s0028, Sphfalx0091s0098, Sphfalx0001s0138, Sphfalx0027s0189,
Sphfalx0052s0114, Sphfalx0099s0010, Sphfalx0041s0057, Sphfalx0016s0185, Sphfalx0375s0003, Sphfalx0042s0099, Sphfalx0032s0176, Sphfalx0043s0104, Sphfalx0163s0017, Sphfalx0023s0106, Sphfalx0217s0021, Sphfalx0194s0014, Sphfalx0023s0070, Sphfalx0165s0005, Sphfalx0114s0043, Sphfalx0000s0121, Sphfalx0079s0065, Sphfalx0501s0001, Sphfalx0025s0096, Sphfalx0027s0103, Sphfalx0014s0138, Sphfalx0169s0003, Sphfalx0065s0095, Sphfalx0003s0324, Sphfalx0087s0020,
Sphfalx0042s0023, Sphfalx0075s0052, Sphfalx0026s0005, Sphfalx0001s0158, Sphfalx0015s0042, Sphfalx0013s0200, Sphfalx0039s0127, Sphfalx0018s0006, Sphfalx0121s0062, Sphfalx0323s0005, Sphfalx0022s0143, Sphfalx0215s0013, Sphfalx0044s0081, Sphfalx0211s0006, Sphfalx0120s0006, Sphfalx0016s0018, Sphfalx0241s0016, Sphfalx0094s0003, Sphfalx0035s0064, Sphfalx0042s0050, Sphfalx0080s0089, Sphfalx0014s0129, Sphfalx0006s0291, Sphfalx0109s0030, Sphfalx0172s0033,
Sphfalx0022s0043, Sphfalx0267s0001, Sphfalx0072s0055, Sphfalx0053s0111, Sphfalx0012s0088, Sphfalx0004s0318, Sphfalx0000s0590, Sphfalx0079s0060, Sphfalx0068s0105, Sphfalx0112s0065, Sphfalx0077s0048, Sphfalx0003s0354, Sphfalx0090s0063, Sphfalx0029s0143, Sphfalx0180s0012, Sphfalx0046s0101, Sphfalx0081s0084, Sphfalx0076s0017, Sphfalx0034s0038, Sphfalx0126s0015, Sphfalx0245s0014, Sphfalx0223s0010, Sphfalx0182s0019, Sphfalx0035s0085, Sphfalx0021s0190,
Sphfalx0190s0005, Sphfalx0110s0005, Sphfalx0001s0294, Sphfalx0073s0025, Sphfalx0082s0027, Sphfalx0004s0049, Sphfalx0201s0002, Sphfalx0017s0168, Sphfalx0066s0106, Sphfalx0013s0019, Sphfalx0003s0225, Sphfalx0099s0039, Sphfalx0020s0024, Sphfalx0005s0364, Sphfalx0114s0013, Sphfalx0239s0024, Sphfalx0086s0067, Sphfalx0004s0138, Sphfalx0024s0156, Sphfalx0004s0089, Sphfalx0414s0001, Sphfalx0152s0047, Sphfalx0008s0187, Sphfalx0070s0040, Sphfalx0259s0021,
Sphfalx0028s0123, Sphfalx0194s0035, Sphfalx0146s0046, Sphfalx0138s0004, Sphfalx0026s0068, Sphfalx0216s0011, Sphfalx0065s0096, Sphfalx0244s0005, Sphfalx0260s0016, Sphfalx0065s0056, Sphfalx0195s0017, Sphfalx0015s0018, Sphfalx0091s0087, Sphfalx0082s0050, Sphfalx0013s0205, Sphfalx0020s0196, Sphfalx0044s0102, Sphfalx0064s0052, Sphfalx0023s0086, Sphfalx0062s0136, Sphfalx0043s0099, Sphfalx0005s0167, Sphfalx0149s0022, Sphfalx0033s0191, Sphfalx0015s0037,
Sphfalx0113s0025, Sphfalx0053s0067, Sphfalx0068s0033, Sphfalx0051s0089, Sphfalx0078s0021, Sphfalx0097s0039, Sphfalx0203s0015, Sphfalx0033s0020, Sphfalx0231s0011, Sphfalx0027s0190, Sphfalx0137s0033, Sphfalx0003s0235, Sphfalx0187s0006, Sphfalx0057s0006, Sphfalx0177s0047, Sphfalx0230s0025, Sphfalx0077s0009, Sphfalx0034s0101, Sphfalx0073s0082, Sphfalx0014s0035, Sphfalx0089s0014, Sphfalx0015s0219, Sphfalx0192s0013, Sphfalx0026s0180, Sphfalx0027s0104,
Sphfalx0260s0015, Sphfalx0026s0043, Sphfalx0120s0015, Sphfalx0221s0013, Sphfalx0027s0147, Sphfalx0035s0090, Sphfalx0033s0084, Sphfalx0445s0002, Sphfalx0149s0008, Sphfalx0009s0295, Sphfalx0187s0048, Sphfalx0139s0004, Sphfalx0157s0013, Sphfalx0046s0020, Sphfalx0037s0122, Sphfalx0027s0006, Sphfalx0159s0039, Sphfalx0151s0004, Sphfalx0001s0426, Sphfalx0212s0018, Sphfalx0016s0178, Sphfalx0140s0031, Sphfalx0201s0015, Sphfalx0028s0031, Sphfalx0032s0156,
Sphfalx0026s0149, Sphfalx0015s0044, Sphfalx0438s0006, Sphfalx0231s0023, Sphfalx0000s0167, Sphfalx0118s0004, Sphfalx0052s0085, Sphfalx0011s0027, Sphfalx0010s0208, Sphfalx0170s0027, Sphfalx0068s0028, Sphfalx0173s0011, Sphfalx0183s0037, Sphfalx0233s0001, Sphfalx0081s0062, Sphfalx0359s0004, Sphfalx0141s0013, Sphfalx0048s0099, Sphfalx0048s0007, Sphfalx0012s0251, Sphfalx0102s0060, Sphfalx0062s0114, Sphfalx0274s0016, Sphfalx0100s0064, Sphfalx0021s0119,
Sphfalx0040s0146, Sphfalx0100s0028, Sphfalx0066s0008, Sphfalx0271s0016, Sphfalx0048s0086, Sphfalx0010s0170, Sphfalx0047s0026, Sphfalx0042s0024, Sphfalx0171s0015, Sphfalx0093s0056, Sphfalx0031s0117, Sphfalx0028s0164, Sphfalx0035s0050, Sphfalx0001s0156, Sphfalx0000s0047, Sphfalx0012s0020, Sphfalx0063s0004, Sphfalx0045s0006, Sphfalx0009s0288, Sphfalx0141s0065, Sphfalx0012s0098, Sphfalx0005s0126, Sphfalx0160s0006, Sphfalx0122s0007, Sphfalx0075s0031,
Sphfalx0004s0038, Sphfalx0029s0036, Sphfalx0145s0009, Sphfalx0067s0113, Sphfalx0191s0021, Sphfalx0025s0091, Sphfalx0084s0048, Sphfalx0081s0095, Sphfalx0026s0015, Sphfalx0106s0044, Sphfalx0081s0005, Sphfalx0009s0083, Sphfalx0010s0035, Sphfalx0003s0302, Sphfalx0006s0034, Sphfalx0322s0008, Sphfalx0025s0162, Sphfalx0013s0222, Sphfalx0072s0080, Sphfalx0106s0015, Sphfalx0010s0149, Sphfalx0085s0067, Sphfalx0294s0015, Sphfalx0036s0139, Sphfalx0028s0166,
Sphfalx0035s0074, Sphfalx0119s0069, Sphfalx0149s0054, Sphfalx0006s0195, Sphfalx0007s0267, Sphfalx0020s0012, Sphfalx0016s0061, Sphfalx0116s0047, Sphfalx0003s0218, Sphfalx0148s0016, Sphfalx0009s0251, Sphfalx0038s0071, Sphfalx0016s0172, Sphfalx0191s0020, Sphfalx0015s0234, Sphfalx0005s0131, Sphfalx0037s0089, Sphfalx0026s0039, Sphfalx0281s0010, Sphfalx0440s0004, Sphfalx0186s0023, Sphfalx0043s0059, Sphfalx0027s0038, Sphfalx0102s0069, Sphfalx0026s0078,
Sphfalx0215s0002, Sphfalx0344s0001, Sphfalx0011s0174, Sphfalx0368s0001, Sphfalx0298s0009, Sphfalx0033s0127, Sphfalx0138s0047, Sphfalx0166s0044, Sphfalx0236s0010, Sphfalx0105s0007, Sphfalx0101s0072, Sphfalx0078s0086, Sphfalx0120s0062, Sphfalx0130s0035, Sphfalx0022s0123, Sphfalx0423s0001, Sphfalx0134s0011, Sphfalx0006s0142, Sphfalx0016s0114, Sphfalx0125s0028, Sphfalx0072s0034, Sphfalx0030s0109, Sphfalx0053s0080, Sphfalx0138s0038, Sphfalx0000s0670,
Sphfalx0199s0033, Sphfalx0008s0066, Sphfalx0032s0108, Sphfalx0140s0027, Sphfalx0017s0038, Sphfalx0022s0096, Sphfalx0000s0274, Sphfalx0136s0010, Sphfalx0011s0247, Sphfalx0030s0174, Sphfalx0017s0171, Sphfalx0030s0084, Sphfalx0011s0132, Sphfalx0061s0117, Sphfalx0315s0004, Sphfalx0025s0021, Sphfalx0020s0189, Sphfalx0133s0052, Sphfalx0164s0046, Sphfalx0079s0101, Sphfalx0015s0195, Sphfalx0004s0098, Sphfalx0105s0058, Sphfalx0029s0055, Sphfalx0060s0094,
Sphfalx0123s0030, Sphfalx0334s0001, Sphfalx0036s0090, Sphfalx0016s0056, Sphfalx0050s0080, Sphfalx0005s0367, Sphfalx0215s0015, Sphfalx0037s0032, Sphfalx0288s0005, Sphfalx0082s0032, Sphfalx0136s0021, Sphfalx0006s0380, Sphfalx0020s0168, Sphfalx0084s0039, Sphfalx0070s0032, Sphfalx0023s0152, Sphfalx0289s0018, Sphfalx0009s0001, Sphfalx0012s0243, Sphfalx0069s0038, Sphfalx0070s0028, Sphfalx0043s0010, Sphfalx0026s0088, Sphfalx0133s0031, Sphfalx0076s0074,
Sphfalx0060s0050, Sphfalx0093s0032, Sphfalx0037s0109, Sphfalx0004s0059, Sphfalx0058s0029, Sphfalx0070s0041, Sphfalx0358s0003, Sphfalx0134s0008, Sphfalx0287s0020, Sphfalx0275s0004, Sphfalx0087s0048, Sphfalx0219s0014, Sphfalx0082s0109, Sphfalx0438s0005, Sphfalx0024s0002, Sphfalx0102s0051, Sphfalx0020s0213, Sphfalx0164s0001, Sphfalx0164s0024, Sphfalx0051s0049, Sphfalx0234s0008, Sphfalx0080s0020, Sphfalx0507s0003, Sphfalx0032s0119, Sphfalx0003s0226,
Sphfalx0077s0084, Sphfalx0001s0281, Sphfalx0272s0008, Sphfalx0021s0014, Sphfalx0017s0193, Sphfalx0154s0010, Sphfalx0089s0075, Sphfalx0163s0041, Sphfalx0149s0013, Sphfalx0146s0045, Sphfalx0004s0214, Sphfalx0024s0051, Sphfalx0023s0022, Sphfalx0026s0159, Sphfalx0033s0128, Sphfalx0397s0003, Sphfalx0230s0019, Sphfalx0033s0085, Sphfalx0014s0132, Sphfalx0009s0033, Sphfalx0067s0030, Sphfalx0119s0049, Sphfalx0006s0263, Sphfalx0110s0020, Sphfalx0156s0049,
Sphfalx0033s0165, Sphfalx0017s0082, Sphfalx0139s0041, Sphfalx0075s0054, Sphfalx0002s0404, Sphfalx0079s0070, Sphfalx0001s0424, Sphfalx0139s0028, Sphfalx0074s0030, Sphfalx0348s0005, Sphfalx0330s0008, Sphfalx0019s0046, Sphfalx0224s0001, Sphfalx0145s0051, Sphfalx0033s0069, Sphfalx0004s0118, Sphfalx0109s0080, Sphfalx0080s0008, Sphfalx0184s0010, Sphfalx0065s0092, Sphfalx0026s0185, Sphfalx0000s0375, Sphfalx0008s0246, Sphfalx0240s0004, Sphfalx0170s0012,
Sphfalx0018s0175, Sphfalx0012s0154, Sphfalx0075s0070, Sphfalx0220s0006, Sphfalx0075s0014, Sphfalx0038s0051, Sphfalx0093s0018, Sphfalx0040s0189, Sphfalx0223s0018, Sphfalx0003s0180, Sphfalx0062s0009, Sphfalx0198s0012, Sphfalx0003s0026, Sphfalx0176s0014, Sphfalx0230s0031, Sphfalx0146s0012, Sphfalx0064s0102, Sphfalx0053s0129, Sphfalx0005s0057, Sphfalx0045s0090, Sphfalx0336s0008, Sphfalx0000s0486, Sphfalx0026s0006, Sphfalx0037s0094, Sphfalx0052s0030,
Sphfalx0023s0156, Sphfalx0075s0090, Sphfalx0163s0021, Sphfalx0222s0014, Sphfalx0062s0108, Sphfalx0252s0003, Sphfalx0001s0074, Sphfalx0064s0029, Sphfalx0110s0010, Sphfalx0058s0100, Sphfalx0027s0026, Sphfalx0045s0125, Sphfalx0039s0141, Sphfalx0044s0016, Sphfalx0045s0039, Sphfalx0012s0153, Sphfalx0028s0116, Sphfalx0133s0047, Sphfalx0510s0001, Sphfalx0066s0034, Sphfalx0123s0026, Sphfalx0024s0147, Sphfalx0261s0007, Sphfalx0010s0072, Sphfalx0012s0160,
Sphfalx0045s0019, Sphfalx0000s0029, Sphfalx0011s0148, Sphfalx0097s0034, Sphfalx0104s0051, Sphfalx0007s0058, Sphfalx0046s0019, Sphfalx0002s0163, Sphfalx0422s0006, Sphfalx0332s0006, Sphfalx0005s0290, Sphfalx0022s0185, Sphfalx0028s0072, Sphfalx0036s0101, Sphfalx0187s0019, Sphfalx0092s0002, Sphfalx0046s0047, Sphfalx0018s0205, Sphfalx0068s0101, Sphfalx0029s0142, Sphfalx0113s0011, Sphfalx0047s0113, Sphfalx0063s0068, Sphfalx0007s0321, Sphfalx0090s0076,
Sphfalx0000s0506, Sphfalx0011s0248, Sphfalx0026s0019, Sphfalx0091s0075, Sphfalx0004s0177, Sphfalx0040s0060, Sphfalx0147s0025, Sphfalx0029s0122, Sphfalx0162s0006, Sphfalx0600s0001, Sphfalx0167s0038, Sphfalx0185s0032, Sphfalx0135s0049, Sphfalx0040s0126, Sphfalx0060s0097, Sphfalx0080s0058, Sphfalx0000s0270, Sphfalx0099s0038, Sphfalx0174s0018, Sphfalx0243s0009, Sphfalx0043s0127, Sphfalx0015s0257, Sphfalx0161s0027, Sphfalx0018s0203, Sphfalx0000s0457,
Sphfalx0008s0134, Sphfalx0023s0167, Sphfalx0079s0069, Sphfalx0000s0535, Sphfalx0017s0019, Sphfalx0089s0024, Sphfalx0004s0043, Sphfalx0035s0129, Sphfalx0018s0056, Sphfalx0037s0078, Sphfalx0085s0004, Sphfalx0216s0013, Sphfalx0033s0051, Sphfalx0026s0017, Sphfalx0058s0066, Sphfalx0012s0216, Sphfalx0053s0060, Sphfalx0154s0051, Sphfalx0010s0212, Sphfalx0162s0042, Sphfalx0238s0001, Sphfalx0123s0047, Sphfalx0268s0014, Sphfalx0131s0039, Sphfalx0269s0020,
Sphfalx0040s0132, Sphfalx0051s0099, Sphfalx0086s0058, Sphfalx0010s0020, Sphfalx0001s0122, Sphfalx0025s0020, Sphfalx0006s0010, Sphfalx0022s0063, Sphfalx0393s0006, Sphfalx0175s0005, Sphfalx0199s0028, Sphfalx0071s0095, Sphfalx0044s0031, Sphfalx0530s0002, Sphfalx0162s0034, Sphfalx0162s0022, Sphfalx0047s0138, Sphfalx0003s0371, Sphfalx0040s0058, Sphfalx0060s0032, Sphfalx0152s0043, Sphfalx0065s0074, Sphfalx0138s0026, Sphfalx0040s0096, Sphfalx0218s0027,
Sphfalx0099s0029, Sphfalx0013s0292, Sphfalx0042s0011, Sphfalx0070s0031, Sphfalx0054s0068, Sphfalx0062s0105, Sphfalx0194s0027, Sphfalx0050s0055, Sphfalx0083s0009, Sphfalx0028s0113, Sphfalx0011s0052, Sphfalx0119s0051, Sphfalx0236s0016, Sphfalx0001s0310, Sphfalx0047s0006, Sphfalx0008s0194, Sphfalx0031s0093, Sphfalx0016s0111, Sphfalx0040s0035, Sphfalx0098s0033, Sphfalx0079s0076, Sphfalx0097s0035, Sphfalx0078s0025, Sphfalx0086s0061, Sphfalx0002s0174,
Sphfalx0047s0122, Sphfalx0151s0036, Sphfalx0052s0118, Sphfalx0015s0266, Sphfalx0255s0018, Sphfalx0000s0554, Sphfalx0010s0256, Sphfalx0163s0037, Sphfalx0083s0082, Sphfalx0015s0086, Sphfalx0073s0088, Sphfalx0000s0770, Sphfalx0113s0007, Sphfalx0085s0015, Sphfalx0239s0023, Sphfalx0024s0046, Sphfalx0178s0036, Sphfalx0035s0068, Sphfalx0005s0138, Sphfalx0037s0151, Sphfalx0020s0148, Sphfalx0000s0353, Sphfalx0026s0193, Sphfalx0106s0053, Sphfalx0034s0160,
Sphfalx0054s0113, Sphfalx0046s0041, Sphfalx0000s0189, Sphfalx0003s0050, Sphfalx0011s0025, Sphfalx0048s0036, Sphfalx0012s0029, Sphfalx0154s0013, Sphfalx0145s0004, Sphfalx0248s0025, Sphfalx0507s0001, Sphfalx0010s0200, Sphfalx0075s0058, Sphfalx0001s0127, Sphfalx0020s0034, Sphfalx0000s0328, Sphfalx0035s0132, Sphfalx0020s0047, Sphfalx0030s0108, Sphfalx0063s0092, Sphfalx0012s0135, Sphfalx0157s0006, Sphfalx0146s0017, Sphfalx0177s0033, Sphfalx0010s0197,
Sphfalx0016s0243, Sphfalx0150s0028, Sphfalx0125s0042, Sphfalx0019s0166, Sphfalx0003s0038, Sphfalx0041s0090, Sphfalx0007s0307, Sphfalx0019s0168, Sphfalx0003s0229, Sphfalx0180s0022, Sphfalx0227s0031, Sphfalx0080s0088, Sphfalx0066s0010, Sphfalx0044s0024, Sphfalx0203s0030, Sphfalx0080s0047, Sphfalx0003s0287, Sphfalx0091s0093, Sphfalx0400s0005, Sphfalx0000s0399, Sphfalx0093s0061, Sphfalx0226s0005, Sphfalx0090s0034, Sphfalx0003s0181, Sphfalx0060s0092,
Sphfalx0034s0165, Sphfalx0127s0055, Sphfalx0026s0107, Sphfalx0016s0078, Sphfalx0119s0016, Sphfalx0124s0037, Sphfalx0010s0237, Sphfalx0016s0147, Sphfalx0197s0004, Sphfalx0004s0307, Sphfalx0038s0119, Sphfalx0026s0202, Sphfalx0110s0007, Sphfalx0007s0169, Sphfalx0015s0103, Sphfalx0033s0190, Sphfalx0187s0002, Sphfalx0243s0007, Sphfalx0012s0207, Sphfalx0010s0196, Sphfalx0004s0379, Sphfalx0472s0002, Sphfalx0034s0037, Sphfalx0076s0009, Sphfalx0168s0035,
Sphfalx0026s0065, Sphfalx0041s0067, Sphfalx0002s0264, Sphfalx0000s0200, Sphfalx0060s0004, Sphfalx0167s0037, Sphfalx0024s0066, Sphfalx0071s0007, Sphfalx0118s0034, Sphfalx0003s0341, Sphfalx0062s0023, Sphfalx0019s0115, Sphfalx0281s0009, Sphfalx0002s0280, Sphfalx0031s0061, Sphfalx0021s0056, Sphfalx0035s0116, Sphfalx0124s0051, Sphfalx0008s0055, Sphfalx0161s0035, Sphfalx0190s0023, Sphfalx0153s0044, Sphfalx0034s0121, Sphfalx0009s0131, Sphfalx0143s0015,
Sphfalx0013s0229, Sphfalx0063s0058, Sphfalx0321s0002, Sphfalx0002s0074, Sphfalx0013s0286, Sphfalx0029s0198, Sphfalx0055s0052, Sphfalx0000s0433, Sphfalx0053s0008, Sphfalx0199s0032, Sphfalx0036s0117, Sphfalx0007s0133, Sphfalx0190s0024, Sphfalx0005s0275, Sphfalx0079s0045, Sphfalx0020s0125, Sphfalx0039s0153, Sphfalx0226s0011, Sphfalx0047s0034, Sphfalx0354s0010, Sphfalx0013s0132, Sphfalx0267s0007, Sphfalx0223s0026, Sphfalx0107s0037, Sphfalx0081s0020,
Sphfalx0119s0068, Sphfalx0069s0061, Sphfalx0095s0037, Sphfalx0060s0012, Sphfalx0109s0063, Sphfalx0001s0306, Sphfalx0130s0059, Sphfalx0022s0118, Sphfalx0066s0088, Sphfalx0045s0027, Sphfalx0076s0060, Sphfalx0024s0068, Sphfalx0100s0036, Sphfalx0187s0044, Sphfalx0033s0026, Sphfalx0071s0081, Sphfalx0071s0004, Sphfalx0119s0043, Sphfalx0112s0053, Sphfalx0030s0158, Sphfalx0029s0027, Sphfalx0026s0137, Sphfalx0019s0032, Sphfalx0084s0041, Sphfalx0002s0211,
Sphfalx0113s0028, Sphfalx0048s0040, Sphfalx0213s0025, Sphfalx0081s0061, Sphfalx0020s0128, Sphfalx0188s0024, Sphfalx0098s0069, Sphfalx0007s0067, Sphfalx0018s0158, Sphfalx0056s0041, Sphfalx0075s0023, Sphfalx0148s0017, Sphfalx0000s0622, Sphfalx0143s0039, Sphfalx0121s0003, Sphfalx0057s0058, Sphfalx0102s0050, Sphfalx0020s0256, Sphfalx0064s0008, Sphfalx0025s0055, Sphfalx0041s0018, Sphfalx0200s0016, Sphfalx0001s0377, Sphfalx0003s0205, Sphfalx0064s0030,
Sphfalx0032s0148, Sphfalx0049s0004, Sphfalx0016s0248, Sphfalx0042s0115, Sphfalx0013s0248, Sphfalx0162s0048, Sphfalx0003s0080, Sphfalx0002s0200, Sphfalx0015s0247, Sphfalx0073s0034, Sphfalx0064s0097, Sphfalx0000s0190, Sphfalx0054s0036, Sphfalx0095s0064, Sphfalx0065s0004, Sphfalx0199s0003, Sphfalx0175s0026, Sphfalx0142s0002, Sphfalx0020s0247, Sphfalx0106s0057, Sphfalx0047s0019, Sphfalx0067s0105, Sphfalx0300s0013, Sphfalx0020s0103, Sphfalx0134s0053,
Sphfalx0021s0021, Sphfalx0101s0020, Sphfalx0217s0004, Sphfalx0067s0077, Sphfalx0022s0029, Sphfalx0093s0044, Sphfalx0140s0049, Sphfalx0007s0127, Sphfalx0032s0024, Sphfalx0006s0345, Sphfalx0002s0011, Sphfalx0236s0005, Sphfalx0198s0007, Sphfalx0016s0145, Sphfalx0014s0200, Sphfalx0059s0106, Sphfalx0013s0235, Sphfalx0014s0223, Sphfalx0003s0115, Sphfalx0171s0045, Sphfalx0043s0044, Sphfalx0002s0194, Sphfalx0065s0054, Sphfalx0043s0120, Sphfalx0120s0036,
Sphfalx0062s0089, Sphfalx0001s0285, Sphfalx0248s0009, Sphfalx0003s0198, Sphfalx0039s0027, Sphfalx0041s0010, Sphfalx0033s0077, Sphfalx0110s0019, Sphfalx0134s0045, Sphfalx0071s0063, Sphfalx0023s0072, Sphfalx0010s0118, Sphfalx0109s0023, Sphfalx0125s0070, Sphfalx0053s0062, Sphfalx0002s0376, Sphfalx0091s0006, Sphfalx0259s0024, Sphfalx0096s0037, Sphfalx0090s0055, Sphfalx0111s0002, Sphfalx0010s0084, Sphfalx0013s0049, Sphfalx0020s0202, Sphfalx0086s0009,
Sphfalx0014s0202, Sphfalx0002s0230, Sphfalx0141s0023, Sphfalx0212s0034, Sphfalx0044s0105, Sphfalx0436s0002, Sphfalx0194s0016, Sphfalx0018s0128, Sphfalx0020s0083, Sphfalx0037s0077, Sphfalx0027s0180, Sphfalx0033s0125, Sphfalx0171s0046, Sphfalx0000s0697, Sphfalx0003s0239, Sphfalx0011s0102, Sphfalx0013s0219, Sphfalx0009s0225, Sphfalx0094s0047, Sphfalx0116s0052, Sphfalx0027s0107, Sphfalx0095s0014, Sphfalx0021s0143, Sphfalx0008s0047, Sphfalx0001s0326,
Sphfalx0010s0250, Sphfalx0016s0008, Sphfalx0139s0005, Sphfalx0084s0007, Sphfalx0001s0065, Sphfalx0034s0019, Sphfalx0462s0002, Sphfalx0201s0027, Sphfalx0087s0072, Sphfalx0087s0082, Sphfalx0030s0095, Sphfalx0057s0057, Sphfalx0089s0070, Sphfalx0060s0013, Sphfalx0197s0032, Sphfalx0066s0002, Sphfalx0307s0005, Sphfalx0219s0009, Sphfalx0162s0037, Sphfalx0087s0047, Sphfalx0025s0113, Sphfalx0024s0094, Sphfalx0404s0002, Sphfalx0118s0008, Sphfalx0035s0047,
Sphfalx0090s0104, Sphfalx0109s0073, Sphfalx0027s0159, Sphfalx0033s0078, Sphfalx0003s0331, Sphfalx0009s0204, Sphfalx0079s0093, Sphfalx0024s0028, Sphfalx0173s0018, Sphfalx0120s0049, Sphfalx0143s0010, Sphfalx0040s0009, Sphfalx0001s0237, Sphfalx0002s0031, Sphfalx0058s0047, Sphfalx0100s0035, Sphfalx0158s0005, Sphfalx0006s0187, Sphfalx0057s0027, Sphfalx0002s0268, Sphfalx0034s0124, Sphfalx0012s0080, Sphfalx0010s0240, Sphfalx0226s0026, Sphfalx0233s0004,
Sphfalx0031s0149, Sphfalx0048s0004, Sphfalx0032s0044, Sphfalx0051s0029, Sphfalx0001s0370, Sphfalx0154s0032, Sphfalx0090s0033, Sphfalx0133s0030, Sphfalx0114s0002, Sphfalx0230s0027, Sphfalx0002s0069, Sphfalx0040s0022, Sphfalx0001s0180, Sphfalx0074s0038, Sphfalx0053s0072, Sphfalx0138s0041, Sphfalx0166s0030, Sphfalx0393s0005, Sphfalx0003s0158, Sphfalx0141s0021, Sphfalx0006s0328, Sphfalx0108s0020, Sphfalx0094s0061, Sphfalx0095s0058, Sphfalx0151s0044,
Sphfalx0036s0061, Sphfalx0007s0027, Sphfalx0066s0059, Sphfalx0064s0074, Sphfalx0278s0010, Sphfalx0285s0008, Sphfalx0104s0042, Sphfalx0026s0054, Sphfalx0230s0005, Sphfalx0026s0106, Sphfalx0126s0026, Sphfalx0013s0210, Sphfalx0113s0036, Sphfalx0001s0189, Sphfalx0056s0008, Sphfalx0229s0004, Sphfalx0185s0037, Sphfalx0178s0010, Sphfalx0055s0109, Sphfalx0011s0083, Sphfalx0086s0054, Sphfalx0010s0068, Sphfalx0034s0106, Sphfalx0036s0047, Sphfalx0005s0376,
Sphfalx0428s0003, Sphfalx0061s0067, Sphfalx0014s0067, Sphfalx0004s0376, Sphfalx0199s0035, Sphfalx0059s0045, Sphfalx0010s0059, Sphfalx0126s0062, Sphfalx0393s0007, Sphfalx0271s0014, Sphfalx0033s0179, Sphfalx0275s0012, Sphfalx0037s0055, Sphfalx0347s0006, Sphfalx0140s0046, Sphfalx0032s0173, Sphfalx0134s0032, Sphfalx0022s0041, Sphfalx0000s0311, Sphfalx0144s0052, Sphfalx0141s0027, Sphfalx0227s0023, Sphfalx0003s0397, Sphfalx0053s0145, Sphfalx0111s0005,
Sphfalx0008s0144, Sphfalx0074s0051, Sphfalx0013s0070, Sphfalx0291s0005, Sphfalx0243s0015, Sphfalx0059s0052, Sphfalx0179s0035, Sphfalx0040s0160, Sphfalx0017s0029, Sphfalx0009s0100, Sphfalx0027s0069, Sphfalx0059s0013, Sphfalx0018s0034, Sphfalx0014s0243, Sphfalx0026s0190, Sphfalx0023s0079, Sphfalx0001s0018, Sphfalx0018s0149, Sphfalx0287s0014, Sphfalx0002s0252, Sphfalx0175s0038, Sphfalx0066s0032, Sphfalx0050s0054, Sphfalx0097s0028, Sphfalx0097s0045,
Sphfalx0038s0122, Sphfalx0081s0047, Sphfalx0008s0073, Sphfalx0035s0084, Sphfalx0018s0079, Sphfalx0224s0017, Sphfalx0039s0074, Sphfalx0049s0084, Sphfalx0266s0003, Sphfalx0010s0243, Sphfalx0053s0058, Sphfalx0283s0012, Sphfalx0028s0050, Sphfalx0007s0203, Sphfalx0028s0120, Sphfalx0186s0008, Sphfalx0101s0027, Sphfalx0030s0027, Sphfalx0007s0266, Sphfalx0060s0040, Sphfalx0015s0118, Sphfalx0009s0115, Sphfalx0112s0026, Sphfalx0011s0074, Sphfalx0203s0003,
Sphfalx0058s0055, Sphfalx0033s0121, Sphfalx0222s0030, Sphfalx0072s0079, Sphfalx0137s0027, Sphfalx0012s0182, Sphfalx0277s0011, Sphfalx0181s0007, Sphfalx0080s0014, Sphfalx0006s0096, Sphfalx0231s0009, Sphfalx0283s0008, Sphfalx0002s0104, Sphfalx0117s0050, Sphfalx0043s0150, Sphfalx0055s0074, Sphfalx0032s0042, Sphfalx0004s0057, Sphfalx0094s0060, Sphfalx0017s0205, Sphfalx0033s0007, Sphfalx0305s0005, Sphfalx0006s0227, Sphfalx0328s0009, Sphfalx0057s0059,
Sphfalx0188s0027, Sphfalx0064s0013, Sphfalx0046s0093, Sphfalx0068s0061, Sphfalx0010s0144, Sphfalx0003s0167, Sphfalx0016s0130, Sphfalx0056s0052, Sphfalx0025s0169, Sphfalx0225s0038, Sphfalx0034s0075, Sphfalx0120s0063, Sphfalx0010s0122, Sphfalx0059s0030, Sphfalx0016s0183, Sphfalx0052s0082, Sphfalx0238s0032, Sphfalx0065s0068, Sphfalx0160s0018, Sphfalx0105s0005, Sphfalx0111s0006, Sphfalx0050s0100, Sphfalx0009s0144, Sphfalx0148s0033, Sphfalx0019s0025,
Sphfalx0047s0043, Sphfalx0089s0035, Sphfalx0009s0187, Sphfalx0248s0016, Sphfalx0118s0032, Sphfalx0009s0275, Sphfalx0037s0118, Sphfalx0000s0684, Sphfalx0003s0352, Sphfalx0051s0007, Sphfalx0201s0026, Sphfalx0013s0106, Sphfalx0005s0347, Sphfalx0043s0151, Sphfalx0028s0068, Sphfalx0324s0009, Sphfalx0013s0181, Sphfalx0102s0083, Sphfalx0187s0027, Sphfalx0006s0204, Sphfalx0097s0084, Sphfalx0109s0006, Sphfalx0126s0004, Sphfalx0003s0201, Sphfalx0011s0020,
Sphfalx0050s0058, Sphfalx0089s0037, Sphfalx0005s0033, Sphfalx0108s0009, Sphfalx0321s0015, Sphfalx0162s0033, Sphfalx0045s0026, Sphfalx0035s0117, Sphfalx0102s0009, Sphfalx0184s0011, Sphfalx0039s0104, Sphfalx0102s0076, Sphfalx0034s0175, Sphfalx0010s0238, Sphfalx0167s0036, Sphfalx0045s0078, Sphfalx0037s0043, Sphfalx0004s0076, Sphfalx0357s0004, Sphfalx0024s0170, Sphfalx0130s0002, Sphfalx0023s0192, Sphfalx0014s0260, Sphfalx0004s0204, Sphfalx0000s0545,
Sphfalx0038s0115, Sphfalx0078s0034, Sphfalx0003s0128, Sphfalx0228s0002, Sphfalx0080s0006, Sphfalx0037s0020, Sphfalx0033s0113, Sphfalx0143s0028, Sphfalx0194s0009, Sphfalx0074s0073, Sphfalx0007s0163, Sphfalx0103s0037, Sphfalx0115s0026, Sphfalx0180s0032, Sphfalx0008s0017, Sphfalx0001s0182, Sphfalx0183s0018, Sphfalx0010s0024, Sphfalx0002s0190, Sphfalx0009s0032, Sphfalx0008s0175, Sphfalx0028s0009, Sphfalx0056s0029, Sphfalx0045s0035, Sphfalx0169s0025,
Sphfalx0022s0053, Sphfalx0102s0032, Sphfalx0006s0065, Sphfalx0298s0008, Sphfalx0009s0326, Sphfalx0007s0073, Sphfalx0120s0046, Sphfalx0019s0081, Sphfalx0046s0029, Sphfalx0039s0039, Sphfalx0079s0100, Sphfalx0013s0002, Sphfalx0028s0063, Sphfalx0000s0679, Sphfalx0005s0080, Sphfalx0266s0002, Sphfalx0029s0118, Sphfalx0002s0278, Sphfalx0068s0076, Sphfalx0019s0065, Sphfalx0248s0008, Sphfalx0010s0211, Sphfalx0153s0002, Sphfalx0142s0042, Sphfalx0039s0136,
Sphfalx0000s0006, Sphfalx0131s0006, Sphfalx0006s0023, Sphfalx0259s0014, Sphfalx0078s0008, Sphfalx0006s0377, Sphfalx0004s0278, Sphfalx0055s0070, Sphfalx0083s0066, Sphfalx0049s0124, Sphfalx0057s0045, Sphfalx0018s0049, Sphfalx0047s0055, Sphfalx0005s0019, Sphfalx0113s0044, Sphfalx0045s0083, Sphfalx0008s0074, Sphfalx0187s0008, Sphfalx0011s0175, Sphfalx0019s0200, Sphfalx0195s0042, Sphfalx0065s0030, Sphfalx0101s0002, Sphfalx0054s0025, Sphfalx0093s0033
